Fatty acid biosynthesis in Stackebrandtia albiflava

Class: Lipid metabolism. Proteins placed by automatic annotation (unreviewed entries).

Member: beta-ketoacyl-[acyl-carrier-protein] synthase III (EC 2.3.1.180). Genes: fabH (LX16_4636, A0A562UQF3)
  malonyl-[ACP] + acetyl-CoA + H(+) = 3-oxobutanoyl-[ACP] + CO2 + CoA [RHEA:12080]
Member: beta-ketoacyl-[acyl-carrier-protein] synthase I (EC 2.3.1.41); beta-ketoacyl-[acyl-carrier-protein] synthase II (EC 2.3.1.179). Genes: LX16_4638 (A0A562UQH9)
  a fatty acyl-[ACP] + malonyl-[ACP] + H(+) = a 3-oxoacyl-[ACP] + holo-[ACP] + CO2 [RHEA:22836]
  (9Z)-hexadecenoyl-[ACP] + malonyl-[ACP] + H(+) = 3-oxo-(11Z)-octadecenoyl-[ACP] + holo-[ACP] + CO2 [RHEA:55040]
Other members. Genes: acpP (LX16_4637, A0A562UQH7)
